Gut microbiome atlas model msp_0371: Streptomycin biosynthesis
Organism: unclassified Roseburia (metagenomic species pangenome msp_0371)
6 reactions.
The model file names no subsystems; reactions are grouped by the subsystem or pathway that their identifiers have in BiGG, VMH, KEGG or MetaCyc, so a group may be only a fragment of its pathway.

1. ATP:D-glucose 6-phosphotransferase, EC 2.7.1.1, 2.7.1.2
   ATP + D-Glucose → ADP + D-glucose-6-phosphate  (cytosol)

2. 1D-myo-Inositol 3-phosphate phosphahydrolase, EC 3.1.3.25
   H2O + Inositol 3-phosphate → Phosphate + H+ + L-Inositol  (cytosol)

3. dTTP:alpha-D-glucose-1-phosphate thymidylyltransferase, EC 2.7.7.24, 2.7.7.33
   Glucose-1-phosphate + TTP ⇌ PPi + dTDPglucose  (cytosol)

4. dTDPglucose 4,6-hydro-lyase, EC 4.2.1.46
   dTDPglucose → H2O + dTDP-4-oxo-6-deoxy-D-glucose  (cytosol)

5. dTDP-4-dehydro-6-deoxy-D-glucose 3,5-epimerase, EC 5.1.3.13
   dTDP-4-oxo-6-deoxy-D-glucose ⇌ dTDP-4-oxo-L-rhamnose  (cytosol)

6. dTDP-6-deoxy-L-mannose:NADP+ 4-oxidoreductase, EC 1.1.1.133
   NADPH + H+ + dTDP-4-oxo-L-rhamnose → NADP + dTDP-rhamnose  (cytosol)